D-alanine biosynthesis in Cryptosporangium phraense

Class: Amino-acid biosynthesis. Proteins placed by automatic annotation (unreviewed entries).

Sub-pathway: D-alanine from L-alanine
Step 1 of 1: alanine racemase (EC 5.1.1.1). Genes: FL583_03100 (A0A545B0P3)
  L-alanine = D-alanine [RHEA:20249]
